Redox homeostasis > ascorbate-based redox regulation > ascorbate metabolism
Triticum turgidum, MapMan bin assignment (PLAZA 5.0)

Identifier: 10.5.6
Parent bin: Redox homeostasis > ascorbate-based redox regulation
Child terms with annotated genes: Redox homeostasis > ascorbate-based redox regulation > ascorbate metabolism > L-galactose biosynthesis pathway (30); Redox homeostasis > ascorbate-based redox regulation > ascorbate metabolism > L-gulose and D-gluconorate biosynthesis pathways (27); Redox homeostasis > ascorbate-based redox regulation > ascorbate metabolism > ascorbate transporter (4)

Redox homeostasis > ascorbate-based redox regulation > ascorbate metabolism > L-galactose biosynthesis pathway (30):
TRITD4Av1G117050, TRITD4Bv1G067650, TRITD5Bv1G059310, TRITD3Av1G010870, TRITD4Bv1G128850, TRITD5Av1G025360, TRITD4Bv1G039590, TRITD4Bv1G144570, TRITD4Av1G042380, TRITD5Av1G174460, TRITD2Bv1G258290, TRITD5Bv1G024790, TRITD5Bv1G164910, TRITD5Bv1G083310, TRITD3Bv1G205140, TRITD5Av1G069300, TRITD4Bv1G084690, TRITD3Bv1G009930, TRITD3Av1G231760, TRITD4Av1G116150, TRITD4Av1G234080, TRITD4Av1G025400, TRITD1Av1G209200, TRITD1Bv1G215020, TRITD4Av1G147580,
TRITD3Bv1G218900, TRITD5Av1G101180, TRITD7Av1G026440, TRITD2Av1G289160, TRITD3Av1G226070

Redox homeostasis > ascorbate-based redox regulation > ascorbate metabolism > L-gulose and D-gluconorate biosynthesis pathways (27):
TRITD1Av1G161160, TRITD1Av1G161360, TRITD1Bv1G148000, TRITD1Bv1G148100, TRITD2Av1G008750, TRITD2Av1G035580, TRITD3Bv1G266680, TRITD4Bv1G198810, TRITD4Bv1G205160, TRITD4Bv1G207640, TRITD5Av1G054600, TRITD5Av1G185210, TRITD5Av1G249220, TRITD5Av1G253220, TRITD5Av1G257230, TRITD5Bv1G049430, TRITD5Bv1G174840, TRITD6Av1G053330, TRITD7Av1G039560, TRITD7Av1G084640, TRITD7Av1G167420, TRITD7Av1G227330, TRITD7Bv1G013320, TRITD7Bv1G059270, TRITD7Bv1G124710,
TRITD7Bv1G124880, TRITD7Bv1G176260

Redox homeostasis > ascorbate-based redox regulation > ascorbate metabolism > ascorbate transporter (4):
TRITD3Av1G097240, TRITD4Av1G205630, TRITD4Bv1G001140, TRITD3Bv1G096570
